# Glycerophospholipid metabolism - Drosophila miranda
KEGG pathway dmn00564
Organism: Drosophila miranda (Eukaryotes > Animals > Insects > Diptera)
Projected from a reference pathway through KEGG orthologs, so not all of it need apply to this organism.
Class: Metabolism > Lipid metabolism

Phosphatidylcholine (PC) biosynthesis, choline => PC (module M00090, complete in this genome):
(1) Choline => Choline phosphate. ATP + Choline <=> ADP + Choline phosphate (R01021, EC 2.7.1.32). Catalysed by choline/ethanolamine kinase: 108163317.
(2) Choline phosphate => CDP-choline. CTP + Choline phosphate <=> Diphosphate + CDP-choline (R01890, EC 2.7.7.15). Catalysed by choline-phosphate cytidylyltransferase: 108151645, 108151646, 108153154.
(3) CDP-choline => Phosphatidylcholine. CDP-choline + 1,2-Diacyl-sn-glycerol <=> CMP + Phosphatidylcholine (R01321, EC 2.7.8.2). Catalysed by choline/ethanolamine phosphotransferase: 108159475, 117190366.

Phosphatidylethanolamine (PE) biosynthesis, ethanolamine => PE (module M00092, complete in this genome):
(1) Ethanolamine => Ethanolamine phosphate. ATP + Ethanolamine <=> ADP + Ethanolamine phosphate (R01468, EC 2.7.1.82). Catalysed by ethanolamine kinase: eas (108164754); choline/ethanolamine kinase: 108163317.
(2) Ethanolamine phosphate => CDP-ethanolamine. CTP + Ethanolamine phosphate <=> Diphosphate + CDP-ethanolamine (R02038, EC 2.7.7.14). Catalysed by ethanolamine-phosphate cytidylyltransferase: Pect (108163492).
(3) CDP-ethanolamine => Phosphatidylethanolamine. CDP-ethanolamine + 1,2-Diacyl-sn-glycerol <=> CMP + Phosphatidylethanolamine (R02057, EC 2.7.8.1). Catalysed by ethanolaminephosphotransferase: 108163094, 108163448; choline/ethanolamine phosphotransferase: 108159475, 117190366.

Phosphatidylethanolamine (PE) biosynthesis, PA => PS => PE (module M00093, partly present):
(1) Phosphatidate => CDP-diacylglycerol. CTP + Phosphatidate <=> Diphosphate + CDP-diacylglycerol (R01799, EC 2.7.7.41). Catalysed by phosphatidate cytidylyltransferase: Cds (108151751).
(2) CDP-diacylglycerol => Phosphatidylserine. Reaction R01800. No gene is listed for this step.
(3) Phosphatidylserine => Phosphatidylethanolamine. Phosphatidylserine <=> Phosphatidylethanolamine + CO2 (R02055, EC 4.1.1.65). Catalysed by phosphatidylserine decarboxylase: Pisd (108154883).

Further reactions:
* Choline => Acetylcholine. Acetyl-CoA + Choline <=> CoA + Acetylcholine (R01023, EC 2.3.1.6). Catalysed by choline O-acetyltransferase: ChAT (108153961).
* Acetylcholine => Choline. Acetylcholine + H2O <=> Choline + Acetate (R01026, EC 3.1.1.7). Catalysed by acetylcholinesterase: 108155934, 108156800, 108160323, 108161788, 117193546.
* Phosphatidylcholine => Phosphatidate. Phosphatidylcholine + H2O <=> Phosphatidate + Choline (R01310, EC 3.1.4.4). Catalysed by phospholipase D1/2: Pld (108160545), 117193208; phospholipase D3/4: Pld3 (108162667), 108162752.
* Phosphatidate => 1,2-Diacyl-sn-glycerol. Phosphatidate + H2O <=> 1,2-Diacyl-sn-glycerol + Orthophosphate (R02239, EC 3.1.3.4). Catalysed by phospholipid phosphatase: 108153328, 108153329, 108153330, 108153331, 108153707, 108159276, 108159278, 117193177; phosphatidate phosphatase LPIN: Lpin (108159463), 117185959; diacylglycerol diphosphate phosphatase / phosphatidate phosphatase: 108156763.
* 1,2-Diacyl-sn-glycerol => Phosphatidate. ATP + 1,2-Diacyl-sn-glycerol <=> ADP + Phosphatidate (R02240, EC 2.7.1.107). Catalysed by diacylglycerol kinase (ATP): rdgA (108154173), 108156821, 108157385, 108159590, Dgk (108160309), 117185689, 117188004.
* Phosphatidylcholine => 1-Acyl-sn-glycero-3-phosphocholine. Phosphatidylcholine + H2O <=> 1-Acyl-sn-glycero-3-phosphocholine + Fatty acid (R01315, EC 3.1.1.4). Catalysed by secretory phospholipase A2: GXIVsPLA2 (108153477), 108155273, 108159636, 108159637, GIIIspla2 (108164804), 108164911, 117189549, 117189550; calcium-independent phospholipase A2: iPLA2-VIA (108152862).
* 1-Acyl-sn-glycero-3-phosphocholine => Phosphatidylcholine. Acyl-CoA + 1-Acyl-sn-glycero-3-phosphocholine <=> CoA + Phosphatidylcholine (R01318, EC 2.3.1.23). Catalysed by lysophosphatidylcholine acyltransferase / lyso-PAF acetyltransferase: LPCAT (108154418); lysophospholipid acyltransferase 5: nes (108151961), 108164308.
* 1-Acyl-sn-glycero-3-phosphocholine => sn-Glycero-3-phosphocholine. 1-Acyl-sn-glycero-3-phosphocholine + H2O <=> sn-Glycero-3-phosphocholine + Fatty acid (R02746, EC 3.1.1.5). Catalysed by lysophospholipase III: 108163017; lysophospholipid hydrolase: sws (108160071).
* sn-Glycero-3-phosphocholine => sn-Glycerol 3-phosphate + Choline. sn-Glycero-3-phosphocholine + H2O <=> Choline + sn-Glycerol 3-phosphate (R01030, EC 3.1.4.2). Catalysed by glycerophosphocholine phosphodiesterase GPCPD1: 108157720, 108162983.
* sn-Glycerol 3-phosphate <=> Glycerone phosphate. sn-Glycerol 3-phosphate + NAD+ <=> Glycerone phosphate + NADH + H+ (R00842, EC 1.1.1.8). Catalysed by glycerol-3-phosphate dehydrogenase (NAD+): 108159385, Gpdh1 (108163718), Gpdh2 (117187751).
* Glycerone phosphate => Acylglycerone phosphate. Acyl-CoA + Glycerone phosphate <=> CoA + Acylglycerone phosphate (R01013, EC 2.3.1.42). Catalysed by glyceronephosphate O-acyltransferase: Dhap-at (108156292).
* 1-Acyl-sn-glycerol 3-phosphate => Phosphatidate. Phosphatidate + CoA <=> 1-Acyl-sn-glycerol 3-phosphate + Acyl-CoA (R02241, EC 2.3.1.51). Catalysed by lysophosphatidate acyltransferase: Agpat1 (108159057); lysophospholipid acyltransferase 1/2: 108158865, 117190414; lysophosphatidic acid acyltransferase / lysophosphatidylinositol acyltransferase: Agpat4 (108151275).
* sn-Glycerol 3-phosphate <=> Glycerone phosphate. sn-Glycerol 3-phosphate + FAD <=> Glycerone phosphate + FADH2 (R00848, EC 1.1.5.3). Catalysed by glycerol-3-phosphate dehydrogenase: 108158100, 108158883, Gpo3 (108163906), 117185710, Gpo2 (117188337).
* sn-Glycerol 3-phosphate => 1-Acyl-sn-glycerol 3-phosphate. sn-Glycerol 3-phosphate + Acyl-CoA <=> 1-Acyl-sn-glycerol 3-phosphate + CoA (R00851, EC 2.3.1.15). Catalysed by glycerol-3-phosphate O-acyltransferase 1/2: mino (108155092); glycerol-3-phosphate O-acyltransferase 3/4: Gpat4 (108160080), 108163984, 117190050.
* Phosphatidylcholine => Phosphatidylserine. Phosphatidylcholine + L-Serine <=> Phosphatidylserine + Choline (R07377). Catalysed by phosphatidylserine synthase 1: l(3)77CDf (108151521).
* 2-Acyl-sn-glycero-3-phosphocholine => sn-Glycero-3-phosphocholine. 2-Acyl-sn-glycero-3-phosphocholine + H2O <=> sn-Glycero-3-phosphocholine + Fatty acid (R02747, EC 3.1.1.5). Catalysed by lysophospholipase II: Apt1 (108153064); lysophospholipid hydrolase: sws.
* Phosphatidylethanolamine => Phosphatidate. Phosphatidylethanolamine + H2O <=> Ethanolamine + Phosphatidate (R02051, EC 3.1.4.4). Catalysed by phospholipase D1/2: Pld, 117193208; phospholipase D3/4: Pld3, 108162752.
* Phosphatidylethanolamine => Ethanolamine phosphate + 1,2-Diacyl-sn-glycerol. Phosphatidylethanolamine + H2O <=> 1,2-Diacyl-sn-glycerol + Ethanolamine phosphate (R02052, EC 3.1.4.62). Catalysed by ceramide phosphoethanolamine synthase / phosphatidylethanolamine phospholipase C: SMSr (108152358), 108165594.
* Ethanolamine phosphate => Acetaldehyde. Ethanolamine phosphate + H2O <=> Acetaldehyde + Ammonia + Orthophosphate (R00748, EC 4.2.3.2). Catalysed by ethanolamine-phosphate phospho-lyase: 108158506.
* Phosphatidylethanolamine => 1-Acyl-sn-glycero-3-phosphoethanolamine. Phosphatidylethanolamine + H2O <=> 1-Acyl-sn-glycero-3-phosphoethanolamine + Fatty acid (R02053, EC 3.1.1.4). Catalysed by secretory phospholipase A2: GXIVsPLA2, 108155273, 108159636, 108159637, GIIIspla2, 108164911, 117189549, 117189550; calcium-independent phospholipase A2: iPLA2-VIA.
* 1-Acyl-sn-glycero-3-phosphoethanolamine => sn-Glycero-3-phosphoethanolamine. 1-Acyl-sn-glycero-3-phosphoethanolamine + H2O <=> Fatty acid + sn-Glycero-3-phosphoethanolamine (R03416, EC 3.1.1.5). Catalysed by lysophospholipid hydrolase: sws.
* sn-Glycero-3-phosphoethanolamine => Ethanolamine + sn-Glycerol 3-phosphate. sn-Glycero-3-phosphoethanolamine + H2O <=> Ethanolamine + sn-Glycerol 3-phosphate (R01470, EC 3.1.4.2). Catalysed by glycerophosphocholine phosphodiesterase GPCPD1: 108157720, 108162983.
* 1-Acyl-sn-glycero-3-phosphoethanolamine => Phosphatidylethanolamine. Phosphatidylethanolamine + CoA <=> 1-Acyl-sn-glycero-3-phosphoethanolamine + Acyl-CoA (R04480, EC 2.3.1.23). Catalysed by lysophospholipid acyltransferase 5: nes, 108164308; lysophospholipid acyltransferase 1/2: 108158865, 117190414.
* 2-Acyl-sn-glycero-3-phosphoethanolamine => sn-Glycero-3-phosphoethanolamine. 2-Acyl-sn-glycero-3-phosphoethanolamine + H2O <=> Fatty acid + sn-Glycero-3-phosphoethanolamine (R03417, EC 3.1.1.5). Catalysed by lysophospholipase II: Apt1; lysophospholipid hydrolase: sws.
* CDP-diacylglycerol => Phosphatidylglycerophosphate. CDP-diacylglycerol + sn-Glycerol 3-phosphate <=> CMP + Phosphatidylglycerophosphate (R01801, EC 2.7.8.5). Catalysed by CDP-diacylglycerol---glycerol-3-phosphate 3-phosphatidyltransferase: PGS1 (108156360).
* CDP-diacylglycerol + Phosphatidylglycerol => Cardiolipin. Phosphatidylglycerol + CDP-diacylglycerol <=> Cardiolipin + CMP (R02030, EC 2.7.8.41). Catalysed by cardiolipin synthase (CMP-forming): CLS (108157192).
* Monolysocardiolipin => Cardiolipin. Acyl-CoA + Monolysocardiolipin <=> CoA + Cardiolipin (R09037, EC 2.3.1.-). Catalysed by monolysocardiolipin acyltransferase: 108158915, 117185795.
* CDP-diacylglycerol => 1-Phosphatidyl-D-myo-inositol. CDP-diacylglycerol + myo-Inositol <=> CMP + 1-Phosphatidyl-D-myo-inositol (R01802, EC 2.7.8.11). Catalysed by CDP-diacylglycerol--inositol 3-phosphatidyltransferase: Pis (108162006).
* 1-Acylglycerophosphoinositol => 1-Phosphatidyl-D-myo-inositol. Acyl-CoA + 1-Acylglycerophosphoinositol <=> CoA + 1-Phosphatidyl-D-myo-inositol (R09034, EC 2.3.1.-). Catalysed by lysophospholipid acyltransferase 7: frj (108163012); lysophosphatidic acid acyltransferase / lysophosphatidylinositol acyltransferase: Agpat4.
* 1-Acyl-sn-glycero-3-phosphoserine => Phosphatidylserine. Acyl-CoA + 1-Acyl-sn-glycero-3-phosphoserine <=> CoA + Phosphatidylserine (R09035, EC 2.3.1.-). Catalysed by lysophospholipid acyltransferase 5: nes, 108164308; lysophospholipid acyltransferase 1/2: 108158865, 117190414.
* 1-Acyl-sn-glycero-3-phosphoglycerol => Phosphatidylglycerol. Acyl-CoA + 1-Acyl-sn-glycero-3-phosphoglycerol <=> CoA + Phosphatidylglycerol (R09036, EC 2.3.1.-). Catalysed by lysophosphatidylcholine acyltransferase / lyso-PAF acetyltransferase: LPCAT.

Modules complete in this genome:
* Phosphatidylcholine (PC) biosynthesis, choline => PC (M00090)
* Phosphatidylethanolamine (PE) biosynthesis, ethanolamine => PE (M00092)
